# Protein homeostasis > protein quality control > ER Quality Control (ERQC) machinery > calnexin/calreticulin chaperone system > CNX-CRT cycle > lectin chaperone (CRT)

Organism: Trochodendron aralioides
Source: MapMan bin assignment (PLAZA 5.0)

Genes assigned to this bin (5):
- TAR362G0350
- TAR362G0653
- TAR628G0114
- TAR633G0038
- TAR633G2314

Identifier: 19.1.1.1.1.2
Parent bin: Protein homeostasis > protein quality control > ER Quality Control (ERQC) machinery > calnexin/calreticulin chaperone system > CNX-CRT cycle
